A KEGG organism pathway
Organism: Aphidius gifuensis (Eukaryotes > Animals > Insects > Hymenoptera)
The steps and any description are KEGG's general ones. This genome's genes are matched to them by orthology.

## Reaction sequence 1
(1) L-Methionine => S-Adenosyl-L-methionine. Orthophosphate + Diphosphate + S-Adenosyl-L-methionine <=> ATP + L-Methionine + H2O (R00177, EC 2.5.1.6). Catalysed by S-adenosylmethionine synthetase: Sam-S (122848531).
(2) S-Adenosyl-L-methionine => S-Adenosyl-L-homocysteine. S-Adenosyl-L-methionine + DNA cytosine <=> S-Adenosyl-L-homocysteine + 5-Methylcytosine in DNA (R04858, EC 2.1.1.37). Catalysed by DNA (cytosine-5)-methyltransferase 3: Dnmt3 (122857077).
(3) S-Adenosyl-L-homocysteine => L-Homocysteine. S-Adenosyl-L-homocysteine + H2O <=> Adenosine + L-Homocysteine (R00192, EC 3.13.2.1). Catalysed by adenosylhomocysteinase: 122851737, Ahcy (122852807).
(4) L-Serine + L-Homocysteine => L-Cystathionine. L-Serine + L-Homocysteine <=> L-Cystathionine + H2O (R01290, EC 4.2.1.22). Catalysed by cystathionine beta-synthase: Cbs (122857541).

## Reaction sequence 2 (genes listed for only part of it)
(1) L-Methionine => S-Adenosyl-L-methionine. Reaction R00177 (Sam-S), as in step 1 of reaction sequence 1.
(2) S-Adenosyl-L-methionine => S-Adenosylmethioninamine. S-Adenosyl-L-methionine + H+ <=> S-Adenosylmethioninamine + CO2 (R00178, EC 4.1.1.50). Catalysed by S-adenosylmethionine decarboxylase: SamDC (122860399).
(3) S-Adenosylmethioninamine => 5'-Methylthioadenosine. S-Adenosylmethioninamine + Putrescine <=> 5'-Methylthioadenosine + Spermidine (R01920, EC 2.5.1.16). Catalysed by spermidine synthase: SpdS (122849825).
(4) 5'-Methylthioadenosine => 5-Methylthio-D-ribose. Reaction R01401. No gene is listed for this step.
(5) 5-Methylthio-D-ribose => S-Methyl-5-thio-D-ribose 1-phosphate. Reaction R04143. No gene is listed for this step.
Alternative to steps 4-5: 5'-Methylthioadenosine => S-Methyl-5-thio-D-ribose 1-phosphate. 5'-Methylthioadenosine + Orthophosphate <=> Adenine + S-Methyl-5-thio-D-ribose 1-phosphate (R01402, EC 2.4.2.28). Catalysed by 5'-methylthioadenosine phosphorylase: 122851598.
(6) S-Methyl-5-thio-D-ribose 1-phosphate <=> S-Methyl-5-thio-D-ribulose 1-phosphate (R04420, EC 5.3.1.23). Catalysed by methylthioribose-1-phosphate isomerase: 122849874.
(7) S-Methyl-5-thio-D-ribulose 1-phosphate => 2,3-Diketo-5-methylthiopentyl-1-phosphate. S-Methyl-5-thio-D-ribulose 1-phosphate <=> 2,3-Diketo-5-methylthiopentyl-1-phosphate + H2O (R07392, EC 4.2.1.109). Catalysed by methylthioribulose-1-phosphate dehydratase: 122858163.
(8) 2,3-Diketo-5-methylthiopentyl-1-phosphate => 2-Hydroxy-3-keto-5-methylthiopentenyl-1-phosphate. Reaction R07393. No gene is listed for this step.
(9) 2-Hydroxy-3-keto-5-methylthiopentenyl-1-phosphate => 1,2-Dihydroxy-5-(methylthio)pent-1-en-3-one. Reaction R07394. No gene is listed for this step.
(10) 1,2-Dihydroxy-5-(methylthio)pent-1-en-3-one => 4-Methylthio-2-oxobutanoic acid. 1,2-Dihydroxy-5-(methylthio)pent-1-en-3-one + Oxygen <=> 4-Methylthio-2-oxobutanoic acid + Formate (R07364, EC 1.13.11.54). Catalysed by 1,2-dihydroxy-3-keto-5-methylthiopentene dioxygenase: Adi1 (122860495).
(11) 4-Methylthio-2-oxobutanoic acid => L-Methionine. 4-Methylthio-2-oxobutanoic acid + L-Glutamate <=> L-Methionine + 2-Oxoglutarate (R07396, EC 2.6.1.5). Catalysed by tyrosine aminotransferase: Tat (122860155).

## Further reactions
L-Cystathionine => L-Homocysteine. L-Cystathionine + H2O <=> L-Homocysteine + Ammonia + Pyruvate (R01286, EC 4.4.1.13). Catalysed by kynurenine---oxoglutarate transaminase / cysteine-S-conjugate beta-lyase / glutamine---phenylpyruvate transaminase: Kyat (122852898).
L-Cystathionine <=> L-Cysteine. L-Cystathionine + H2O <=> L-Cysteine + Ammonia + 2-Oxobutanoate (R01001, EC 4.4.1.1). Catalysed by cystathionine gamma-lyase: Cth (122848970).
S-Adenosyl-L-methionine => S-Adenosyl-L-homocysteine. S-Adenosyl-L-methionine + Glycine <=> S-Adenosyl-L-homocysteine + Sarcosine (R00367, EC 2.1.1.20). Catalysed by glycine N-methyltransferase: Gnmt (122860626).
S-Adenosylmethioninamine => 5'-Methylthioadenosine. S-Adenosylmethioninamine + Spermidine <=> 5'-Methylthioadenosine + Spermine (R02869, EC 2.5.1.22). Catalysed by spermine synthase: Sms (122852494).
1,2-Dihydroxy-5-(methylthio)pent-1-en-3-one => 3-(Methylthio)propanoate. 1,2-Dihydroxy-5-(methylthio)pent-1-en-3-one + Oxygen <=> 3-(Methylthio)propanoate + Formate + CO (R07363, EC 1.13.11.53). Catalysed by 1,2-dihydroxy-3-keto-5-methylthiopentene dioxygenase: Adi1.
L-Homocysteine => L-Methionine. S-Methyl-L-methionine + L-Homocysteine <=> 2 L-Methionine (R11063, EC 2.1.1.10). Catalysed by homocysteine S-methyltransferase: 122851321, 122852498.
2-Oxobutanoate <=> (S)-2-Aminobutanoate. (S)-2-Aminobutanoate + 2-Oxoglutarate <=> 2-Oxobutanoate + L-Glutamate (R10991, EC 2.6.1.42). Catalysed by branched-chain amino acid aminotransferase: Bcat (122855467).
(S)-2-Aminobutanoate => gamma-L-Glutamyl-L-2-aminobutyrate. ATP + L-Glutamate + (S)-2-Aminobutanoate <=> ADP + Orthophosphate + gamma-L-Glutamyl-L-2-aminobutyrate (R10993, EC 6.3.2.2). Catalysed by glutamate---cysteine ligase catalytic subunit: 122856777, Gclc (122860465); glutamate---cysteine ligase regulatory subunit: Gclm (122851262).
gamma-L-Glutamyl-L-2-aminobutyrate => Ophthalmate. ATP + gamma-L-Glutamyl-L-2-aminobutyrate + Glycine <=> ADP + Orthophosphate + Ophthalmate (R10994, EC 6.3.2.3). Catalysed by glutathione synthase: 122851203, 122860335.
2-Oxobutanoate <=> (S)-2-Aminobutanoate. L-Alanine + 2-Oxobutanoate <=> Pyruvate + (S)-2-Aminobutanoate (R10992, EC 2.6.1.44). Catalysed by alanine-glyoxylate transaminase / (R)-3-amino-2-methylpropionate-pyruvate transaminase: 122857736.
L-Cysteine <=> Pyruvate. L-Cysteine + H2O <=> Hydrogen sulfide + Pyruvate + Ammonia (R00782, EC 4.4.1.1, 4.4.1.13). Catalysed by kynurenine---oxoglutarate transaminase / cysteine-S-conjugate beta-lyase / glutamine---phenylpyruvate transaminase: Kyat; cystathionine gamma-lyase: Cth.
L-Cysteine => 3-Sulfino-L-alanine. L-Cysteine + Oxygen <=> 3-Sulfino-L-alanine (R00893, EC 1.13.11.20). Catalysed by cysteine dioxygenase: 122860883.
3-Sulfino-L-alanine => 3-Sulfinylpyruvate. 3-Sulfino-L-alanine + 2-Oxoglutarate <=> 3-Sulfinylpyruvate + L-Glutamate (R02619, EC 2.6.1.1). Catalysed by aspartate aminotransferase, cytoplasmic: Got1 (122849726); aspartate aminotransferase, mitochondrial: Got2 (122860571).
Mercaptopyruvate => 3-Mercaptolactate. 3-Mercaptolactate + NAD+ <=> Mercaptopyruvate + NADH + H+ (R03104, EC 1.1.1.27). Catalysed by L-lactate dehydrogenase: 122856724, 122856725, 122856726, 122856727.
L-Cysteine <=> Mercaptopyruvate. L-Cysteine + 2-Oxoglutarate <=> Mercaptopyruvate + Glutamate (R00896, EC 2.6.1.1). Catalysed by aspartate aminotransferase, cytoplasmic: Got1; aspartate aminotransferase, mitochondrial: Got2.
L-Cysteate <=> 3-Sulfopyruvate. L-Cysteate + 2-Oxoglutarate <=> 3-Sulfopyruvate + L-Glutamate (R02433, EC 2.6.1.1). Catalysed by aspartate aminotransferase, cytoplasmic: Got1; aspartate aminotransferase, mitochondrial: Got2.
L-Cystine => Thiocysteine. L-Cystine + H2O <=> Pyruvate + Ammonia + Thiocysteine (R02408, EC 4.4.1.1, 4.4.1.13). Catalysed by kynurenine---oxoglutarate transaminase / cysteine-S-conjugate beta-lyase / glutamine---phenylpyruvate transaminase: Kyat; cystathionine gamma-lyase: Cth.
O-Phospho-L-serine <=> 3-Phosphonooxypyruvate. O-Phospho-L-serine + 2-Oxoglutarate <=> 3-Phosphonooxypyruvate + L-Glutamate (R04173, EC 2.6.1.52). Catalysed by phosphoserine aminotransferase: 122855756.
3-Phosphonooxypyruvate <=> 3-Phospho-D-glycerate. 3-Phospho-D-glycerate + NAD+ <=> 3-Phosphonooxypyruvate + NADH + H+ (R01513, EC 1.1.1.95). Catalysed by D-3-phosphoglycerate dehydrogenase / 2-oxoglutarate reductase: 122859173.
(2R)-3-Sulfolactate <=> 3-Sulfopyruvate. (2R)-3-Sulfolactate + NAD+ <=> 3-Sulfopyruvate + NADH + H+ (R07136, EC 1.1.1.37). Catalysed by malate dehydrogenase: Mdh1 (122852345); malate dehydrogenase: 122848299, 122853036.

The pathway described above: Cysteine and methionine metabolism - Aphidius gifuensis
KEGG pathway agif00270
Class: Metabolism > Amino acid metabolism

Cysteine and methionine are sulfur-containing amino acids. Cysteine is synthesized from serine through different pathways in different organism groups. In bacteria and plants, cysteine is converted from serine (via acetylserine) by transfer of hydrogen sulfide. In animals, methionine-derived homocysteine is used as sulfur source and its condensation product with serine (cystathionine) is converted to cysteine. Cysteine is metabolized to pyruvate in multiple routes. Methionine is an essential amino acid, which animals cannot synthesize. In bacteria and plants, methionine is synthesized from aspartate. S-Adenosylmethionine (SAM), synthesized from methionine and ATP, is a methyl group donor in many important transfer reactions including DNA methylation for regulation of gene expression. SAM may also be used to regenerate methionine in the methionine salvage pathway.

## Modules complete in this genome
Methionine degradation (M00035)
Cysteine biosynthesis, homocysteine + serine => cysteine (M00338)
